Organism: Photobacterium aphoticum. Proteins placed by automatic annotation (unreviewed entries).

Sub-pathway: (4-hydroxyphenyl)pyruvate from prephenate (NAD(+) route)
Step 1 of 1: prephenate dehydrogenase (EC 1.3.1.12); chorismate mutase (EC 5.4.99.5). Genes: tyrA (ABT58_19520, A0A0J1GHH9)
  prephenate + NAD(+) = 3-(4-hydroxyphenyl)pyruvate + CO2 + NADH [RHEA:13869]
  chorismate = prephenate [RHEA:13897]

Pathway: L-tyrosine biosynthesis (amino-acid biosynthesis) in Photobacterium aphoticum.
